Organism: Leptospira koniambonensis. Proteins placed by automatic annotation (unreviewed entries).

Sub-pathway: UDP from UMP (UMPK route)
Step 1 of 1: UMP kinase (EC 2.7.4.22). Genes: pyrH (EHQ52_15095, A0A4V6QLT0)
  UMP + ATP = UDP + ADP [RHEA:24400]

Sub-pathway: CTP from UDP
Step 2 of 2: CTP synthase (glutamine hydrolyzing) (EC 6.3.4.2). Genes: pyrG (EHQ52_00425, A0A4R9JAZ0)
  UTP + L-glutamine + ATP + H2O = CTP + L-glutamate + ADP + phosphate + 2 H(+) [RHEA:26426]
  L-glutamine + H2O = L-glutamate + NH4(+) [RHEA:15889]
  UTP + NH4(+) + ATP = CTP + ADP + phosphate + 2 H(+) [RHEA:16597]

Pathway: CTP biosynthesis via de novo pathway (pyrimidine metabolism) in Leptospira koniambonensis.
